Pathway: Purine metabolism - Sordaria macrospora
KEGG pathway smp00230
Organism: Sordaria macrospora (Eukaryotes > Fungi > Ascomycetes > Sordariomycetes)
Projected from a reference pathway through KEGG orthologs, so not all of it need apply to this organism.
Class: Metabolism > Nucleotide metabolism

## De novo purine biosynthesis, PRPP + glutamine => IMP (module M00048, complete in this genome)
Step 1: 5-Phospho-alpha-D-ribose 1-diphosphate + L-Glutamine => 5-Phosphoribosylamine. 5-Phosphoribosylamine + Diphosphate + L-Glutamate <=> L-Glutamine + 5-Phospho-alpha-D-ribose 1-diphosphate + H2O (R01072, EC 2.4.2.14). Catalysed by amidophosphoribosyltransferase: SMAC_04380.
Step 2: 5-Phosphoribosylamine => 5'-Phosphoribosylglycinamide. ATP + 5-Phosphoribosylamine + Glycine <=> ADP + Orthophosphate + 5'-Phosphoribosylglycinamide (R04144, EC 6.3.4.13). Catalysed by phosphoribosylamine--glycine ligase / phosphoribosylformylglycinamidine cyclo-ligase: SMAC_02248.
Step 3: 5'-Phosphoribosylglycinamide => 5'-Phosphoribosyl-N-formylglycinamide. 10-Formyltetrahydrofolate + 5'-Phosphoribosylglycinamide <=> Tetrahydrofolate + 5'-Phosphoribosyl-N-formylglycinamide (R04325, EC 2.1.2.2). Catalysed by phosphoribosylglycinamide formyltransferase: SMAC_01524.
Step 4: 5'-Phosphoribosyl-N-formylglycinamide => 2-(Formamido)-N1-(5'-phosphoribosyl)acetamidine. ATP + 5'-Phosphoribosyl-N-formylglycinamide + L-Glutamine + H2O <=> ADP + Orthophosphate + 2-(Formamido)-N1-(5'-phosphoribosyl)acetamidine + L-Glutamate (R04463, EC 6.3.5.3). Catalysed by phosphoribosylformylglycinamidine synthase: SMAC_03769.
Step 5: 2-(Formamido)-N1-(5'-phosphoribosyl)acetamidine => Aminoimidazole ribotide. ATP + 2-(Formamido)-N1-(5'-phosphoribosyl)acetamidine <=> ADP + Orthophosphate + Aminoimidazole ribotide (R04208, EC 6.3.3.1). Catalysed by phosphoribosylamine--glycine ligase / phosphoribosylformylglycinamidine cyclo-ligase: SMAC_02248.
Step 6: Aminoimidazole ribotide => 5-Carboxyamino-1-(5-phospho-D-ribosyl)imidazole. Reaction R07404. No gene is listed for this step.
Step 7: 5-Carboxyamino-1-(5-phospho-D-ribosyl)imidazole <=> 1-(5-Phospho-D-ribosyl)-5-amino-4-imidazolecarboxylate. Reaction R07405. No gene is listed for this step.
  Alternative to steps 6-7: Aminoimidazole ribotide <=> 1-(5-Phospho-D-ribosyl)-5-amino-4-imidazolecarboxylate. 1-(5-Phospho-D-ribosyl)-5-amino-4-imidazolecarboxylate <=> Aminoimidazole ribotide + CO2 (R04209, EC 4.1.1.21). Catalysed by phosphoribosylaminoimidazole carboxylase: SMAC_02914.
Step 8: 1-(5-Phospho-D-ribosyl)-5-amino-4-imidazolecarboxylate <=> 1-(5'-Phosphoribosyl)-5-amino-4-(N-succinocarboxamide)-imidazole. ATP + 1-(5-Phospho-D-ribosyl)-5-amino-4-imidazolecarboxylate + L-Aspartate <=> ADP + Orthophosphate + 1-(5'-Phosphoribosyl)-5-amino-4-(N-succinocarboxamide)-imidazole (R04591, EC 6.3.2.6). Catalysed by phosphoribosylaminoimidazole-succinocarboxamide synthase: SMAC_02892.
Step 9: 1-(5'-Phosphoribosyl)-5-amino-4-(N-succinocarboxamide)-imidazole <=> 1-(5'-Phosphoribosyl)-5-amino-4-imidazolecarboxamide. 1-(5'-Phosphoribosyl)-5-amino-4-(N-succinocarboxamide)-imidazole <=> Fumarate + 1-(5'-Phosphoribosyl)-5-amino-4-imidazolecarboxamide (R04559, EC 4.3.2.2). Catalysed by adenylosuccinate lyase: SMAC_05360.
Step 10: 1-(5'-Phosphoribosyl)-5-amino-4-imidazolecarboxamide => 1-(5'-Phosphoribosyl)-5-formamido-4-imidazolecarboxamide. 10-Formyltetrahydrofolate + 1-(5'-Phosphoribosyl)-5-amino-4-imidazolecarboxamide <=> Tetrahydrofolate + 1-(5'-Phosphoribosyl)-5-formamido-4-imidazolecarboxamide (R04560, EC 2.1.2.3). Catalysed by phosphoribosylaminoimidazolecarboxamide formyltransferase / IMP cyclohydrolase: SMAC_05730.
Step 11: 1-(5'-Phosphoribosyl)-5-formamido-4-imidazolecarboxamide <=> IMP. IMP + H2O <=> 1-(5'-Phosphoribosyl)-5-formamido-4-imidazolecarboxamide (R01127, EC 3.5.4.10). Catalysed by phosphoribosylaminoimidazolecarboxamide formyltransferase / IMP cyclohydrolase: SMAC_05730.

## Adenine ribonucleotide biosynthesis, IMP => ADP,ATP (module M00049, complete in this genome)
Step 1: IMP => N6-(1,2-Dicarboxyethyl)-AMP. GTP + IMP + L-Aspartate <=> GDP + Orthophosphate + N6-(1,2-Dicarboxyethyl)-AMP (R01135, EC 6.3.4.4). Catalysed by adenylosuccinate synthase: SMAC_09309.
Step 2: N6-(1,2-Dicarboxyethyl)-AMP => AMP. N6-(1,2-Dicarboxyethyl)-AMP <=> Fumarate + AMP (R01083, EC 4.3.2.2). Catalysed by adenylosuccinate lyase: SMAC_05360.
Step 3: AMP <=> ADP. ATP + AMP <=> 2 ADP (R00127, EC 2.7.4.3). Catalysed by adenylate kinase: SMAC_02310; adenylate kinase: SMAC_04509. Alternatively: Nucleoside triphosphate + AMP <=> NDP + ADP (R00333, EC 2.7.4.10). Catalysed by nucleoside-triphosphate--adenylate kinase: SMAC_02934.
Step 4: ADP <=> ATP. ATP + NDP <=> ADP + Nucleoside triphosphate (R00331, EC 2.7.4.6). Catalysed by nucleoside-diphosphate kinase: SMAC_04392.

## Guanine ribonucleotide biosynthesis, IMP => GDP,GTP (module M00050, complete in this genome)
Step 1: IMP => Xanthosine 5'-phosphate. IMP + NAD+ + H2O <=> Xanthosine 5'-phosphate + NADH + H+ (R01130, EC 1.1.1.205). Catalysed by IMP dehydrogenase: SMAC_02848.
Step 2: Xanthosine 5'-phosphate => GMP. ATP + Xanthosine 5'-phosphate + Ammonia <=> AMP + Diphosphate + GMP (R01230, EC 6.3.5.2). Catalysed by GMP synthase (glutamine-hydrolysing): SMAC_09163. Alternatively: ATP + Xanthosine 5'-phosphate + L-Glutamine + H2O <=> AMP + Diphosphate + GMP + L-Glutamate (R01231, EC 6.3.5.2). Catalysed by GMP synthase (glutamine-hydrolysing): SMAC_09163.
Step 3: GMP <=> GDP. ATP + GMP <=> ADP + GDP (R00332, EC 2.7.4.8). Catalysed by guanylate kinase: SMAC_01050.
Step 4: GDP <=> GTP. ATP + GDP <=> ADP + GTP (R00330, EC 2.7.4.6). Catalysed by nucleoside-diphosphate kinase: SMAC_04392.

## Deoxyribonucleotide biosynthesis, ADP/GDP/CDP/UDP => dATP/dGTP/dCTP/dUTP (module M00053, complete in this genome)
Step 1: ADP => dADP. dADP + Thioredoxin disulfide + H2O <=> Thioredoxin + ADP (R02017, EC 1.17.4.1). Catalysed by ribonucleoside-diphosphate reductase subunit M1: putative_un24 (SMAC_07771); ribonucleoside-diphosphate reductase subunit M2: SMAC_02161.
Step 2: dADP <=> dATP. ATP + dADP <=> ADP + dATP (R01137, EC 2.7.4.6). Catalysed by nucleoside-diphosphate kinase: SMAC_04392.
Step 3: New starting compound: GDP => dGDP. dGDP + Thioredoxin disulfide + H2O <=> GDP + Thioredoxin (R02019, EC 1.17.4.1). Catalysed by ribonucleoside-diphosphate reductase subunit M1: putative_un24; ribonucleoside-diphosphate reductase subunit M2: SMAC_02161.
Step 4: dGDP <=> dGTP. ATP + dGDP <=> ADP + dGTP (R01857, EC 2.7.4.6). Catalysed by nucleoside-diphosphate kinase: SMAC_04392.
Step 5: New starting compound: CDP => dCDP. dCDP + Thioredoxin disulfide + H2O <=> Thioredoxin + CDP (R02024, EC 1.17.4.1). Catalysed by ribonucleoside-diphosphate reductase subunit M1: putative_un24; ribonucleoside-diphosphate reductase subunit M2: SMAC_02161.
Step 6: dCDP => dCTP. ATP + dCDP <=> ADP + dCTP (R02326, EC 2.7.4.6). Catalysed by nucleoside-diphosphate kinase: SMAC_04392.
Step 7: New starting compound: UDP => dUDP. dUDP + Thioredoxin disulfide + H2O <=> Thioredoxin + UDP (R02018, EC 1.17.4.1). Catalysed by ribonucleoside-diphosphate reductase subunit M1: putative_un24; ribonucleoside-diphosphate reductase subunit M2: SMAC_02161.
Step 8: dUDP => dUTP. ATP + dUDP <=> ADP + dUTP (R02331, EC 2.7.4.6). Catalysed by nucleoside-diphosphate kinase: SMAC_04392.

## Adenine ribonucleotide degradation, AMP => Urate (module M00958, partly present)
Step 1: AMP => IMP. AMP + H2O <=> IMP + Ammonia (R00181, EC 3.5.4.6). Catalysed by AMP deaminase: SMAC_00470.
Step 2: IMP => Inosine. IMP + H2O <=> Inosine + Orthophosphate (R01126, EC 3.1.3.99, 3.1.3.-). Catalysed by IMP and pyridine-specific 5'-nucleotidase: SMAC_05391.
Step 3: From the substrate of step 1: AMP => Adenosine. Reaction R00183. No gene is listed for this step.
Step 4: Adenosine => Inosine. Adenosine + H2O <=> Inosine + Ammonia (R01560, EC 3.5.4.4). Catalysed by adenosine deaminase CECR1: SMAC_07514, SMAC_07113.
Step 5: Inosine <=> Hypoxanthine. Reaction R01863. No gene is listed for this step.
Step 6: Hypoxanthine => Xanthine. Hypoxanthine + NAD+ + H2O <=> Xanthine + NADH + H+ (R01768, EC 1.17.1.4). Catalysed by xanthine dehydrogenase/oxidase: SMAC_04084. Alternatively: Hypoxanthine + Oxygen + H2O <=> Xanthine + Hydrogen peroxide (R01769, EC 1.17.3.2). Catalysed by xanthine dehydrogenase/oxidase: SMAC_04084.
Step 7: Xanthine => Urate. Xanthine + NAD+ + H2O <=> Urate + NADH + H+ (R02103, EC 1.17.1.4). Catalysed by xanthine dehydrogenase/oxidase: SMAC_04084. Alternatively: Xanthine + H2O + Oxygen <=> Urate + Hydrogen peroxide (R02107, EC 1.17.3.2). Catalysed by xanthine dehydrogenase/oxidase: SMAC_04084.

## Purine degradation, xanthine => urea (module M00546, partly present)
Step 1: Xanthine => Urate. Reaction R02103 (SMAC_04084), as in step 7 of module M00958. Alternatively: Reaction R02107 (SMAC_04084), as in step 7 of module M00958.
Step 2: Urate => 5-Hydroxyisourate. Urate + Oxygen + H2O <=> 5-Hydroxyisourate + Hydrogen peroxide (R02106, EC 1.7.3.3). Catalysed by urate oxidase: SMAC_02127.
Step 3: 5-Hydroxyisourate => 5-Hydroxy-2-oxo-4-ureido-2,5-dihydro-1H-imidazole-5-carboxylate. 5-Hydroxyisourate + H2O <=> 5-Hydroxy-2-oxo-4-ureido-2,5-dihydro-1H-imidazole-5-carboxylate (R06601, EC 3.5.2.17). Catalysed by 5-hydroxyisourate hydrolase: SMAC_04493.
Step 4: 5-Hydroxy-2-oxo-4-ureido-2,5-dihydro-1H-imidazole-5-carboxylate => (S)-Allantoin. Reaction R06604. No gene is listed for this step.
Step 5: (S)-Allantoin <=> Allantoate. (S)-Allantoin + H2O <=> Allantoate (R02425, EC 3.5.2.5). Catalysed by allantoinase: SMAC_08732.
Step 6: Allantoate <=> Urea. Allantoate + H2O <=> (S)-Ureidoglycolate + Urea (R02422, EC 3.5.3.4). Catalysed by allantoicase: SMAC_02497.

## Further reactions
  Guanine => Xanthine. Guanine + H2O <=> Xanthine + Ammonia (R01676, EC 3.5.4.3). Catalysed by guanine deaminase: SMAC_08917, SMAC_00842.
  D-Ribose 5-phosphate => 5-Phospho-alpha-D-ribose 1-diphosphate. ATP + D-Ribose 5-phosphate <=> AMP + 5-Phospho-alpha-D-ribose 1-diphosphate (R01049, EC 2.7.6.1). Catalysed by ribose-phosphate pyrophosphokinase: SMAC_01739, SMAC_03966, SMAC_00772, SMAC_02469.
  1-(5'-Phosphoribosyl)-5-amino-4-imidazolecarboxamide <=> 5-Amino-4-imidazolecarboxyamide. 1-(5'-Phosphoribosyl)-5-amino-4-imidazolecarboxamide + Diphosphate <=> 5-Amino-4-imidazolecarboxyamide + 5-Phospho-alpha-D-ribose 1-diphosphate (R04378, EC 2.4.2.7). Catalysed by adenine phosphoribosyltransferase: SMAC_04987.
  dAMP <=> dADP. ATP + dAMP <=> ADP + dADP (R01547, EC 2.7.4.3). Catalysed by adenylate kinase: SMAC_02310; adenylate kinase: SMAC_04509.
  dAMP <=> Deoxyadenosine. dAMP + H2O <=> Deoxyadenosine + Orthophosphate (R02088, EC 3.1.3.89). Catalysed by 5'-deoxynucleotidase: SMAC_01136.
  Deoxyadenosine => Deoxyinosine. Deoxyadenosine + H2O <=> Deoxyinosine + Ammonia (R02556, EC 3.5.4.4). Catalysed by adenosine deaminase CECR1: SMAC_07514, SMAC_07113.
  Adenine => 8-Hydroxyadenine. Adenine + NAD+ + H2O <=> 8-Hydroxyadenine + NADH + H+ (R12987, EC 1.17.1.4). Catalysed by xanthine dehydrogenase/oxidase: SMAC_04084.
  8-Hydroxyadenine => 2,8-Dihydroxyadenine. 8-Hydroxyadenine + NAD+ + H2O <=> 2,8-Dihydroxyadenine + NADH + H+ (R12988, EC 1.17.1.4). Catalysed by xanthine dehydrogenase/oxidase: SMAC_04084.
  8-Hydroxyadenine => 2,8-Dihydroxyadenine. 8-Hydroxyadenine + H2O + Oxygen <=> 2,8-Dihydroxyadenine + Hydrogen peroxide (R12990, EC 1.17.3.2). Catalysed by xanthine dehydrogenase/oxidase: SMAC_04084.
  Adenine => 8-Hydroxyadenine. Adenine + H2O + Oxygen <=> 8-Hydroxyadenine + Hydrogen peroxide (R12989, EC 1.17.3.2). Catalysed by xanthine dehydrogenase/oxidase: SMAC_04084.
  AMP <=> Adenine. AMP + Diphosphate <=> Adenine + 5-Phospho-alpha-D-ribose 1-diphosphate (R00190, EC 2.4.2.7). Catalysed by adenine phosphoribosyltransferase: SMAC_04987.
  Adenosine <=> AMP. ATP + Adenosine <=> ADP + AMP (R00185, EC 2.7.1.20). Catalysed by adenosine kinase: SMAC_08849.
  (S)-Ureidoglycolate <=> Urea + Glyoxylate. (S)-Ureidoglycolate <=> Glyoxylate + Urea (R00776, EC 4.3.2.3). Catalysed by ureidoglycolate lyase: SMAC_06275.
  Urea => HCO3- + Ammonia. Urea + 2 H2O <=> HCO3- + 2 Ammonia (R13420, EC 3.5.1.5). Catalysed by urease: SMAC_02858.
  ADP => AMP. ADP + H2O <=> AMP + Orthophosphate (R00122, EC 3.6.1.5). Catalysed by Golgi apyrase: SMAC_03806.
  ATP => ADP. ATP + H2O <=> ADP + Orthophosphate (R00086, EC 3.6.1.5). Catalysed by Golgi apyrase: SMAC_03806.
  ATP => 3',5'-Cyclic AMP. ATP <=> 3',5'-Cyclic AMP + Diphosphate (R00089, EC 4.6.1.1). Catalysed by adenylate cyclase: putative_cr1 (SMAC_01638).
  GDP => GMP. GDP + H2O <=> GMP + Orthophosphate (R00328, EC 3.6.1.5). Catalysed by Golgi apyrase: SMAC_03806.
  dGTP => dGMP. dGTP + H2O <=> dGMP + Diphosphate (R01855, EC 3.6.1.-). Catalysed by XTP/dITP diphosphohydrolase: SMAC_04510.
  dGMP <=> Deoxyguanosine. dGMP + H2O <=> Deoxyguanosine + Orthophosphate (R01968, EC 3.1.3.89). Catalysed by 5'-deoxynucleotidase: SMAC_01136.
  dGMP <=> dGDP. ATP + dGMP <=> ADP + dGDP (R02090, EC 2.7.4.8). Catalysed by guanylate kinase: SMAC_01050.
  N6-Succino-2-amino-2'-deoxyadenylate => dZMP. N6-Succino-2-amino-2'-deoxyadenylate <=> dZMP + Fumarate (R12851, EC 4.3.2.2). Catalysed by adenylosuccinate lyase: SMAC_05360.
  dZMP => dZDP. dZMP + ATP <=> dZDP + ADP (R12852, EC 2.7.4.8). Catalysed by guanylate kinase: SMAC_01050.
  dZDP => dZTP. dZDP + ATP <=> dZTP + ADP (R12853, EC 2.7.4.6). Catalysed by nucleoside-diphosphate kinase: SMAC_04392.
  GTP => GDP. GTP + H2O <=> GDP + Orthophosphate (R00335, EC 3.6.1.5). Catalysed by Golgi apyrase: SMAC_03806.
  Guanosine 3'-diphosphate 5'-triphosphate <=> Guanosine 3',5'-bis(diphosphate). Guanosine 3'-diphosphate 5'-triphosphate + H2O <=> Guanosine 3',5'-bis(diphosphate) + Orthophosphate (R03409, EC 3.6.1.11). Catalysed by exopolyphosphatase: SMAC_01039.
  GTP => 3',5'-Cyclic GMP. GTP <=> 3',5'-Cyclic GMP + Diphosphate (R00434, EC 4.6.1.1). Catalysed by adenylate cyclase: putative_cr1.
  P1,P3-Bis(5'-adenosyl) triphosphate => ADP. P1,P3-Bis(5'-adenosyl) triphosphate + H2O <=> ADP + AMP (R00187, EC 3.6.1.29). Catalysed by bis(5'-adenosyl)-triphosphatase: SMAC_00924.
  ITP => IDP. ITP + H2O <=> IDP + Orthophosphate (R00719, EC 3.6.1.5). Catalysed by Golgi apyrase: SMAC_03806.
  IDP <=> ITP. ATP + IDP <=> ADP + ITP (R00722, EC 2.7.4.6). Catalysed by nucleoside-diphosphate kinase: SMAC_04392.
  ITP => IMP. ITP + H2O <=> IMP + Diphosphate (R00720, EC 3.6.1.66). Catalysed by XTP/dITP diphosphohydrolase: SMAC_04510.
  IDP => IMP. IDP + H2O <=> IMP + Orthophosphate (R00961, EC 3.6.1.5). Catalysed by Golgi apyrase: SMAC_03806.
  ADP-ribose => D-Ribose 5-phosphate. ADP-ribose + H2O <=> AMP + D-Ribose 5-phosphate (R01054, EC 3.6.1.13, 3.6.1.-). Catalysed by ADP-ribose diphosphatase: SMAC_08825, SMAC_01238.
  ADP-ribose => alpha-D-Ribose 1-phosphate. ADP-ribose + H2O <=> alpha-D-Ribose 1-phosphate + AMP (R01885, EC 3.6.1.21). Catalysed by ADP-sugar diphosphatase: SMAC_01239.
  alpha-D-Ribose 1-phosphate <=> D-Ribose 5-phosphate (R01057, EC 5.4.2.2). Catalysed by phosphoglucomutase: SMAC_04221.
  XTP => Xanthosine 5'-phosphate. XTP + H2O <=> Xanthosine 5'-phosphate + Diphosphate (R02720, EC 3.6.1.66). Catalysed by XTP/dITP diphosphohydrolase: SMAC_04510.
  dIDP <=> dITP. ATP + dIDP <=> ADP + dITP (R03530, EC 2.7.4.6). Catalysed by nucleoside-diphosphate kinase: SMAC_04392.
  dITP => 2'-Deoxyinosine 5'-phosphate. dITP + H2O <=> 2'-Deoxyinosine 5'-phosphate + Diphosphate (R03531, EC 3.6.1.66). Catalysed by XTP/dITP diphosphohydrolase: SMAC_04510.
  Sulfate => Adenylyl sulfate. ATP + Sulfate <=> Diphosphate + Adenylyl sulfate (R00529, EC 2.7.7.4). Catalysed by sulfate adenylyltransferase: SMAC_05429.

## Compounds on the reference map, across all species
ATP; ADP; CO2; Ammonia; AMP; GDP; Glycine; DNA; GTP; RNA; Glyoxylate; 3'-Phosphoadenylyl sulfate; Adenosine 3',5'-bisphosphate; Sulfate; L-Glutamine; ITP; Urea; IDP; D-Ribose 5-phosphate; 5-Phospho-alpha-D-ribose 1-diphosphate; IMP; dATP; GMP; Adenine; Carbamoyl phosphate; dADP; Oxalate; Adenosine; Adenylyl sulfate; Guanine; Hypoxanthine; dGTP; HCO3-; Inosine; ADP-ribose; Deoxyguanosine; dAMP; dGDP; dGMP; Urate; Xanthine; Guanosine; Allantoate; Deoxyadenosine; 3',5'-Cyclic AMP; (S)-Ureidoglycolate; alpha-D-Ribose 1-phosphate; Xanthosine 5'-phosphate; XTP; Oxalureate; 3',5'-Cyclic GMP; Guanosine 3',5'-bis(diphosphate); P1,P4-Bis(5'-adenosyl)tetraphosphate; P1,P4-Bis(5'-guanosyl) tetraphosphate; dIDP; dITP; 3'-AMP; Oxamate; Xanthosine; (S)-Ureidoglycine; (R)(-)-Allantoin; (S)-Allantoin; 2',3'-Cyclic AMP; N-Formiminoglycine; 5-Phosphoribosylamine; Aminoimidazole ribotide; Adenosine tetraphosphate; Inosine 5'-tetraphosphate; N6-(1,2-Dicarboxyethyl)-AMP; 5'-Phosphoribosylglycinamide; 5-Amino-4-imidazolecarboxyamide; 5'-Phosphoribosyl-N-formylglycinamide; P1,P4-Bis(5'-xanthosyl) tetraphosphate; Guanosine 3'-diphosphate 5'-triphosphate; 2-(Formamido)-N1-(5'-phosphoribosyl)acetamidine; 1-(5'-Phosphoribosyl)-5-amino-4-imidazolecarboxamide; 1-(5'-Phosphoribosyl)-5-formamido-4-imidazolecarboxamide; 1-(5-Phospho-D-ribosyl)-5-amino-4-imidazolecarboxylate; 1-(5'-Phosphoribosyl)-5-amino-4-(N-succinocarboxamide)-imidazole; 5-Aminoimidazole; Deoxyinosine; Urate-3-ribonucleoside; 5-Ureido-4-imidazole carboxylate; 5-Amino-4-imidazole carboxylate; Acetyl adenylate; Guanosine 3'-phosphate; 2',3'-Cyclic GMP; Imidazolone; 2'-Deoxyinosine 5'-phosphate; P1,P3-Bis(5'-adenosyl) triphosphate; 5'-Benzoylphosphoadenosine; 5'-Butyrylphosphoinosine; 5-Hydroxyisourate; 5-Hydroxy-2-oxo-4-ureido-2,5-dihydro-1H-imidazole-5-carboxylate; 5-Carboxyamino-1-(5-phospho-D-ribosyl)imidazole; N6-Succino-2-amino-2'-deoxyadenylate; dZMP; dZDP; dZTP; 8-Hydroxyadenine; 2,8-Dihydroxyadenine

## Modules complete in this genome
  De novo purine biosynthesis, PRPP + glutamine => IMP (M00048)
  Adenine ribonucleotide biosynthesis, IMP => ADP,ATP (M00049)
  Guanine ribonucleotide biosynthesis, IMP => GDP,GTP (M00050)
  Deoxyribonucleotide biosynthesis, ADP/GDP/CDP/UDP => dATP/dGTP/dCTP/dUTP (M00053)
  PRPP biosynthesis, ribose-5P => PRPP (M00005)

## Related pathways
  Pentose phosphate pathway; Arginine biosynthesis; Alanine, aspartate and glutamate metabolism; Glycine, serine and threonine metabolism; Histidine metabolism; Glyoxylate and dicarboxylate metabolism; Thiamine metabolism; Riboflavin metabolism; Folate biosynthesis
